Flavobacterium_frigidarium_S25_bc21__testmultiplegenomes.RAST.fbamodel (TheMEMOLab/SalmonMicrobialGenomeAtlas_SMGA): Reactions with no subsystem (part 3 of 3)
Organism: Flavobacterium frigidarium
266 reactions and 208 genes.

- 15-methyl-3-hydroxy-hexa-decanoyl-ACP <-> H2O + 15-methyl-trans-hexa-dec-2-enoyl-ACP in the cytosol_0. 15-methyl-3-hydroxy-hexa-decanoyl-ACP hydro-lyase (EC 4.2.1.0), encoded by Flavobacterium_frigidarium_S25_bc21__testmultiplegenomes.RAST.CDS.3261 or Flavobacterium_frigidarium_S25_bc21__testmultiplegenomes.RAST.CDS.65.
- NADH + H+ + 15-methyl-trans-hexa-dec-2-enoyl-ACP -> NAD + 15-methyl-hexa-decanoyl-ACP in the cytosol_0. 15-methyl-trans-hexa-dec-2-enoyl-ACP:NAD+ oxidoreductase (A-specific) (EC 1.3.1.0), encoded by Flavobacterium_frigidarium_S25_bc21__testmultiplegenomes.RAST.CDS.2882.
- 24 UDP-glucose + Myristoyllipoteichoic acid (n=24), linked, unsubstituted <-> 24 UDP + Myristoyllipoteichoic acid (n=24), linked, glucose substituted in the cytosol_0. myristoyl-lipoteichoic acid synthesis (n=24), linked, glucose substituted (EC 2.4.1.52), encoded by Flavobacterium_frigidarium_S25_bc21__testmultiplegenomes.RAST.CDS.2745.
- ATP + CoA + fa12 -> PPi + AMP + fa12coa in the cytosol_0. FACOAL170(anteiso) (EC 6.2.1.3), encoded by Flavobacterium_frigidarium_S25_bc21__testmultiplegenomes.RAST.CDS.689.
- fa12coa + 1-anteisoheptadecanoyl-sn-glycerol 3-phosphate -> CoA + H+ + 1,2-dianteisoheptadecanoyl-sn-glycerol 3-phosphate in the cytosol_0. anteisoheptadecanoyl-1-acylglycerol-3-phosphate O-acyltransferase (EC 2.3.1.51), encoded by Flavobacterium_frigidarium_S25_bc21__testmultiplegenomes.RAST.CDS.2038.
- -> Protein biosynthesis in the cytosol_0. Protein biosynthesis, encoded by (Flavobacterium_frigidarium_S25_bc21__testmultiplegenomes.RAST.CDS.1129 and Flavobacterium_frigidarium_S25_bc21__testmultiplegenomes.RAST.CDS.996 and Flavobacterium_frigidarium_S25_bc21__testmultiplegenomes.RAST.CDS.2348 and Flavobacterium_frigidarium_S25_bc21__testmultiplegenomes.RAST.CDS.1114 and Flavobacterium_frigidarium_S25_bc21__testmultiplegenomes.RAST.CDS.2534 and Flavobacterium_frigidarium_S25_bc21__testmultiplegenomes.RAST.CDS.2449 and Flavobacterium_frigidarium_S25_bc21__testmultiplegenomes.RAST.CDS.2509 and Flavobacterium_frigidarium_S25_bc21__testmultiplegenomes.RAST.CDS.1107 and Flavobacterium_frigidarium_S25_bc21__testmultiplegenomes.RAST.CDS.2116 and Flavobacterium_frigidarium_S25_bc21__testmultiplegenomes.RAST.CDS.1120 and Flavobacterium_frigidarium_S25_bc21__testmultiplegenomes.RAST.CDS.1117 and Flavobacterium_frigidarium_S25_bc21__testmultiplegenomes.RAST.CDS.1102 and Flavobacterium_frigidarium_S25_bc21__testmultiplegenomes.RAST.CDS.835 and Flavobacterium_frigidarium_S25_bc21__testmultiplegenomes.RAST.CDS.1101 and Flavobacterium_frigidarium_S25_bc21__testmultiplegenomes.RAST.CDS.2117 and Flavobacterium_frigidarium_S25_bc21__testmultiplegenomes.RAST.CDS.840 and Flavobacterium_frigidarium_S25_bc21__testmultiplegenomes.RAST.CDS.1111 and Flavobacterium_frigidarium_S25_bc21__testmultiplegenomes.RAST.CDS.1106 and Flavobacterium_frigidarium_S25_bc21__testmultiplegenomes.RAST.CDS.2403 and Flavobacterium_frigidarium_S25_bc21__testmultiplegenomes.RAST.CDS.1993 and Flavobacterium_frigidarium_S25_bc21__testmultiplegenomes.RAST.CDS.1122 and Flavobacterium_frigidarium_S25_bc21__testmultiplegenomes.RAST.CDS.2864 and Flavobacterium_frigidarium_S25_bc21__testmultiplegenomes.RAST.CDS.2072 and Flavobacterium_frigidarium_S25_bc21__testmultiplegenomes.RAST.CDS.2005 and Flavobacterium_frigidarium_S25_bc21__testmultiplegenomes.RAST.CDS.1124 and Flavobacterium_frigidarium_S25_bc21__testmultiplegenomes.RAST.CDS.1813 and Flavobacterium_frigidarium_S25_bc21__testmultiplegenomes.RAST.CDS.1651 and Flavobacterium_frigidarium_S25_bc21__testmultiplegenomes.RAST.CDS.1977 and Flavobacterium_frigidarium_S25_bc21__testmultiplegenomes.RAST.CDS.1109 and Flavobacterium_frigidarium_S25_bc21__testmultiplegenomes.RAST.CDS.1123 and Flavobacterium_frigidarium_S25_bc21__testmultiplegenomes.RAST.CDS.2404 and Flavobacterium_frigidarium_S25_bc21__testmultiplegenomes.RAST.CDS.1012 and Flavobacterium_frigidarium_S25_bc21__testmultiplegenomes.RAST.CDS.2071 and Flavobacterium_frigidarium_S25_bc21__testmultiplegenomes.RAST.CDS.2395 and Flavobacterium_frigidarium_S25_bc21__testmultiplegenomes.RAST.CDS.1108 and Flavobacterium_frigidarium_S25_bc21__testmultiplegenomes.RAST.CDS.1128 and Flavobacterium_frigidarium_S25_bc21__testmultiplegenomes.RAST.CDS.922 and Flavobacterium_frigidarium_S25_bc21__testmultiplegenomes.RAST.CDS.1453 and Flavobacterium_frigidarium_S25_bc21__testmultiplegenomes.RAST.CDS.1103 and Flavobacterium_frigidarium_S25_bc21__testmultiplegenomes.RAST.CDS.1680 and Flavobacterium_frigidarium_S25_bc21__testmultiplegenomes.RAST.CDS.1505 and Flavobacterium_frigidarium_S25_bc21__testmultiplegenomes.RAST.CDS.942 and Flavobacterium_frigidarium_S25_bc21__testmultiplegenomes.RAST.CDS.2604 and Flavobacterium_frigidarium_S25_bc21__testmultiplegenomes.RAST.CDS.1100 and Flavobacterium_frigidarium_S25_bc21__testmultiplegenomes.RAST.CDS.1116 and Flavobacterium_frigidarium_S25_bc21__testmultiplegenomes.RAST.CDS.1115 and Flavobacterium_frigidarium_S25_bc21__testmultiplegenomes.RAST.CDS.2863 and Flavobacterium_frigidarium_S25_bc21__testmultiplegenomes.RAST.CDS.1110 and Flavobacterium_frigidarium_S25_bc21__testmultiplegenomes.RAST.CDS.1838 and Flavobacterium_frigidarium_S25_bc21__testmultiplegenomes.RAST.CDS.1560 and Flavobacterium_frigidarium_S25_bc21__testmultiplegenomes.RAST.CDS.1943 and (Flavobacterium_frigidarium_S25_bc21__testmultiplegenomes.RAST.CDS.1567 or Flavobacterium_frigidarium_S25_bc21__testmultiplegenomes.RAST.CDS.1568) and Flavobacterium_frigidarium_S25_bc21__testmultiplegenomes.RAST.CDS.1126 and Flavobacterium_frigidarium_S25_bc21__testmultiplegenomes.RAST.CDS.1121 and Flavobacterium_frigidarium_S25_bc21__testmultiplegenomes.RAST.CDS.1113 and Flavobacterium_frigidarium_S25_bc21__testmultiplegenomes.RAST.CDS.1112 and Flavobacterium_frigidarium_S25_bc21__testmultiplegenomes.RAST.CDS.2306 and Flavobacterium_frigidarium_S25_bc21__testmultiplegenomes.RAST.CDS.752 and Flavobacterium_frigidarium_S25_bc21__testmultiplegenomes.RAST.CDS.1118 and Flavobacterium_frigidarium_S25_bc21__testmultiplegenomes.RAST.CDS.1098 and Flavobacterium_frigidarium_S25_bc21__testmultiplegenomes.RAST.CDS.2118 and Flavobacterium_frigidarium_S25_bc21__testmultiplegenomes.RAST.CDS.1119 and Flavobacterium_frigidarium_S25_bc21__testmultiplegenomes.RAST.CDS.2862 and Flavobacterium_frigidarium_S25_bc21__testmultiplegenomes.RAST.CDS.2603 and Flavobacterium_frigidarium_S25_bc21__testmultiplegenomes.RAST.CDS.1125 and Flavobacterium_frigidarium_S25_bc21__testmultiplegenomes.RAST.CDS.2506 and Flavobacterium_frigidarium_S25_bc21__testmultiplegenomes.RAST.CDS.913 and Flavobacterium_frigidarium_S25_bc21__testmultiplegenomes.RAST.CDS.3227 and Flavobacterium_frigidarium_S25_bc21__testmultiplegenomes.RAST.CDS.2507) or Flavobacterium_frigidarium_S25_bc21__testmultiplegenomes.RAST.CDS.555 or Flavobacterium_frigidarium_S25_bc21__testmultiplegenomes.RAST.CDS.1525 or Flavobacterium_frigidarium_S25_bc21__testmultiplegenomes.RAST.CDS.2402 or Flavobacterium_frigidarium_S25_bc21__testmultiplegenomes.RAST.CDS.2405.
- ATP + Phosphate <-> ADP + PPi in the cytosol_0. polyphosphate kinase (EC 2.7.4.1), encoded by Flavobacterium_frigidarium_S25_bc21__testmultiplegenomes.RAST.CDS.2979 or Flavobacterium_frigidarium_S25_bc21__testmultiplegenomes.RAST.CDS.1430.
- NADP + GDP-L-rhamnose <-> NADPH + H+ + GDP-4-oxo-L-rhamnose in the cytosol_0. dTDP-6-deoxy-L-mannose:NADP+ 4-oxidoreductase (EC 1.1.1.133), encoded by Flavobacterium_frigidarium_S25_bc21__testmultiplegenomes.RAST.CDS.1070.
- H2O + NAD + Glyoxalate <-> NADH + 2 H+ + Oxalate in the cytosol_0. aldehyde dehydrogenase (glyoxylate, NAD), encoded by Flavobacterium_frigidarium_S25_bc21__testmultiplegenomes.RAST.CDS.541 or Flavobacterium_frigidarium_S25_bc21__testmultiplegenomes.RAST.CDS.1959.
- H2O + N-Acetyl-D-glucosamine(anhydrous)N-Acetylmuramyl-tripeptide <-> L-alanine-D-glutamate-meso-2,6-diaminoheptanedioate + N-Acetyl-D-glucosamine(anhydrous)N-Acetylmuramic acid in the cytosol_0. N-Acetyl-D-glucosamine(anhydrous)N-Acetylmuramyl-tripeptide amidase, encoded by Flavobacterium_frigidarium_S25_bc21__testmultiplegenomes.RAST.CDS.407 or Flavobacterium_frigidarium_S25_bc21__testmultiplegenomes.RAST.CDS.758 or Flavobacterium_frigidarium_S25_bc21__testmultiplegenomes.RAST.CDS.408.
- H2O + 1,6-anhydrous-N-Acetylmuramyl-tripeptide <-> L-alanine-D-glutamate-meso-2,6-diaminoheptanedioate + 1,6-anhydrous-N-Acetylmuramate in the cytosol_0. anhydrous-N-Acetylmuramyl-tripeptide amidase, encoded by Flavobacterium_frigidarium_S25_bc21__testmultiplegenomes.RAST.CDS.408 or Flavobacterium_frigidarium_S25_bc21__testmultiplegenomes.RAST.CDS.758 or Flavobacterium_frigidarium_S25_bc21__testmultiplegenomes.RAST.CDS.407.
- H2O + ATP + 1,6-anhydrous-N-Acetylmuramate -> ADP + MurNAc 6-phosphate in the cytosol_0. 1,6-anhydrous-N-Acetylmuramate kinase, encoded by Flavobacterium_frigidarium_S25_bc21__testmultiplegenomes.RAST.CDS.1169.
- H2O + 1,6-anhydrous-N-Acetylmuramyl-tetrapeptide <-> L-alanine-D-glutamate-meso-2,6-diaminoheptanedioate-D-alanine + 1,6-anhydrous-N-Acetylmuramate in the cytosol_0. anhydrous-N-Acetylmuramyl-tetrapeptide amidase, encoded by Flavobacterium_frigidarium_S25_bc21__testmultiplegenomes.RAST.CDS.408 or Flavobacterium_frigidarium_S25_bc21__testmultiplegenomes.RAST.CDS.758 or Flavobacterium_frigidarium_S25_bc21__testmultiplegenomes.RAST.CDS.407.
- ATP + 1,2-Diisohexadecanoyl-sn-glycerol -> ADP + 1,2-diisohexadecanoyl-sn-glycerol 3-phosphate in the cytosol_0. isohexadecanoyl-Diacylglycerol kinase (EC 2.7.1.107), encoded by Flavobacterium_frigidarium_S25_bc21__testmultiplegenomes.RAST.CDS.574.
- H2O + 2-Acyl-sn-glycero-3-phosphoglycerol tetradec-7-enoyl -> H+ + Glycerophosphoglycerol + tetradecenoate in the cytosol_0. Lysophospholipase L2 (2-acylglycerophosphoglycerol, n-C14:1) (EC 3.1.1.5), encoded by Flavobacterium_frigidarium_S25_bc21__testmultiplegenomes.RAST.CDS.2963.
- ATP + 1,2-Diacyl-sn-glycerol dioctadecanoyl -> ADP + 1,2-dioctadecanoyl-sn-glycerol 3-phosphate in the cytosol_0. diacylglycerol kinase (n-C18:0) (EC 2.7.1.107), encoded by Flavobacterium_frigidarium_S25_bc21__testmultiplegenomes.RAST.CDS.574.
- 45 UDP-glucose + Prenol-45n teichoic acid <-> 45 UDP + Prenol-45n teichoic acid-glucose substituted in the cytosol_0. Poly(glycerol-phosphate) alpha-glucosyltransferase (EC 2.4.1.52), encoded by Flavobacterium_frigidarium_S25_bc21__testmultiplegenomes.RAST.CDS.2745.
- ATP + D-Fructose -> ADP + H+ + D-fructose-6-phosphate in the cytosol_0. ATP:D-fructose 6-phosphotransferase (EC 2.7.1.1, 2.7.1.4), encoded by Flavobacterium_frigidarium_S25_bc21__testmultiplegenomes.RAST.CDS.952 or Flavobacterium_frigidarium_S25_bc21__testmultiplegenomes.RAST.CDS.13 or Flavobacterium_frigidarium_S25_bc21__testmultiplegenomes.RAST.CDS.2143.
- H+ + Octadecenoyl-ACP + 1-octadec-11-enoyl-sn-glycerol 3-phosphate -> ACP + 1,2-dioctadec-11-enoyl-sn-glycerol 3-phosphate in the cytosol_0. 1-octadec-7-enoyl-sn-glycerol 3-phosphate O-acyltransferase (n-C18:1) (EC 2.3.1.51), encoded by (Flavobacterium_frigidarium_S25_bc21__testmultiplegenomes.RAST.CDS.1635 or Flavobacterium_frigidarium_S25_bc21__testmultiplegenomes.RAST.CDS.1650) or Flavobacterium_frigidarium_S25_bc21__testmultiplegenomes.RAST.CDS.2038.
- ATP + 1,2-Diisoheptadecanoyl-sn-glycerol <-> ADP + 1,2-diisoheptadecanoyl-sn-glycerol 3-phosphate in the cytosol_0. isoheptadecanoyl-Diacylglycerol kinase (EC 2.7.1.107), encoded by Flavobacterium_frigidarium_S25_bc21__testmultiplegenomes.RAST.CDS.574.
- CTP + 1,2-diisoheptadecanoyl-sn-glycerol 3-phosphate -> PPi + H+ + CDP-1,2-diisoheptadecanoylglycerol in the cytosol_0. isoheptadecanoyl-phosphatidate cytidylyltransferase (EC 2.7.7.41), encoded by Flavobacterium_frigidarium_S25_bc21__testmultiplegenomes.RAST.CDS.2778.
- R-3-Hydroxyoctadecanoyl-acyl-carrierprotein- <-> H2O + trans-octadec-2-enoyl-[acyl-carrier protein] in the cytosol_0. 3-hydroxyacyl-[acyl-carrier-protein] dehydratase (n-C18:0) (EC 4.2.1.61), encoded by Flavobacterium_frigidarium_S25_bc21__testmultiplegenomes.RAST.CDS.65 or Flavobacterium_frigidarium_S25_bc21__testmultiplegenomes.RAST.CDS.3261.
- NADH + H+ + trans-octadec-2-enoyl-[acyl-carrier protein] <-> NAD + Octadecanoyl-ACP in the cytosol_0. enoyl-[acyl-carrier-protein] reductase (NADH) (n-C18:0) (EC 1.3.1.9), encoded by Flavobacterium_frigidarium_S25_bc21__testmultiplegenomes.RAST.CDS.2882.
- 2 H+ + Octadecanoyl-ACP + 1-octadecanoyl-sn-glycerol 3-phosphate -> ACP + 1,2-dioctadecanoyl-sn-glycerol 3-phosphate in the cytosol_0. 1-octadecanoyl-sn-glycerol 3-phosphate O-acyltransferase (n-C18:0) (EC 2.3.1.51), encoded by Flavobacterium_frigidarium_S25_bc21__testmultiplegenomes.RAST.CDS.2038.
- 10-methyl-3-hydroxy-dodecanoyl-ACP <-> H2O + 10-methyl-trans-dodec-2-enoyl-ACP in the cytosol_0. 10-methyl-3-hydroxy-dodecanoyl-ACP hydro-lyase (EC 4.2.1.0), encoded by Flavobacterium_frigidarium_S25_bc21__testmultiplegenomes.RAST.CDS.65 or Flavobacterium_frigidarium_S25_bc21__testmultiplegenomes.RAST.CDS.3261.
- NADH + H+ + 10-methyl-trans-dodec-2-enoyl-ACP -> NAD + 10-methyl-dodecanoyl-ACP in the cytosol_0. 10-methyl-trans-dodec-2-enoyl-ACP:NAD+ oxidoreductase (A-specific) (EC 1.3.1.0), encoded by Flavobacterium_frigidarium_S25_bc21__testmultiplegenomes.RAST.CDS.2882.
- hexadecanoyl-acp + Malonyl-acyl-carrierprotein- -> CO2 + ACP + 3-Oxooctodecanoyl-ACP in the cytosol_0. 3-Oxooctodecanoyl-ACP:malonyl-[acyl-carrier-protein] C-acyltransferase (decarboxylating) (EC 2.3.1.0), encoded by Flavobacterium_frigidarium_S25_bc21__testmultiplegenomes.RAST.CDS.3262 or (Flavobacterium_frigidarium_S25_bc21__testmultiplegenomes.RAST.CDS.1533 or Flavobacterium_frigidarium_S25_bc21__testmultiplegenomes.RAST.CDS.1865).
- NADPH + H+ + 3-Oxooctodecanoyl-ACP <-> NADP + 3-Hydroxyoctodecanoyl-ACP in the cytosol_0. 3-Hydroxyoctodecanoyl-ACP:NADP+ oxidoreductase (EC 1.1.1.0), encoded by Flavobacterium_frigidarium_S25_bc21__testmultiplegenomes.RAST.CDS.57.
- 3-Hydroxyoctodecanoyl-ACP <-> H2O + trans-Octodec-2-enoyl-ACP in the cytosol_0. trans-Octodec-2-enoyl-ACP hydro-lyase (EC 4.2.1.0), encoded by Flavobacterium_frigidarium_S25_bc21__testmultiplegenomes.RAST.CDS.65 or Flavobacterium_frigidarium_S25_bc21__testmultiplegenomes.RAST.CDS.3261.
- H2O + 5-Hydroxyisourate -> CO2 + H+ + (R)-Allantoin in the cytosol_0. rxn04132, encoded by unknown gene.
- H2O + 2-Acyl-sn-glycero-3-phosphoethanolamine tetradec-7-enoyl -> H+ + Glycerophosphoethanolamine + tetradecenoate in the cytosol_0. Lysophospholipase L2 (2-acylglycerophosphoethanolamine, n-C14:1) (EC 3.1.1.5), encoded by Flavobacterium_frigidarium_S25_bc21__testmultiplegenomes.RAST.CDS.2963.
- ATP + CoA + fa1 -> PPi + AMP + fa1coa in the cytosol_0. FACOAL140(ISO) (EC 6.2.1.3), encoded by Flavobacterium_frigidarium_S25_bc21__testmultiplegenomes.RAST.CDS.689.
- fa1coa + 1-isotetradecanoyl-sn-glycerol 3-phosphate -> CoA + H+ + 1,2-diisotetradecanoyl-sn-glycerol 3-phosphate in the cytosol_0. isotetradecanoyl-1-acylglycerol-3-phosphate O-acyltransferase (EC 2.3.1.51), encoded by Flavobacterium_frigidarium_S25_bc21__testmultiplegenomes.RAST.CDS.2038.
- CTP + 1,2-diisotetradecanoyl-sn-glycerol 3-phosphate -> PPi + H+ + CDP-1,2-diisotetradecanoylglycerol in the cytosol_0. isotetradecanoyl-phosphatidate cytidylyltransferase (EC 2.7.7.41), encoded by Flavobacterium_frigidarium_S25_bc21__testmultiplegenomes.RAST.CDS.2778.
- ATP + 1,2-Diisotetradecanoyl-sn-glycerol <-> ADP + 1,2-diisotetradecanoyl-sn-glycerol 3-phosphate in the cytosol_0. isotetradecanoyl-Diacylglycerol kinase (EC 2.7.1.107), encoded by Flavobacterium_frigidarium_S25_bc21__testmultiplegenomes.RAST.CDS.574.
- 24 UDP-glucose + Isotetradecanoyllipoteichoic acid (n=24), linked, unsubstituted <-> 24 UDP + Isotetradecanoyllipoteichoic acid (n=24), linked, glucose substituted in the cytosol_0. isotetradecanoyl-lipoteichoic acid synthesis (n=24), linked, glucose substituted (EC 2.4.1.52), encoded by Flavobacterium_frigidarium_S25_bc21__testmultiplegenomes.RAST.CDS.2745.
- NADH + H+ + 9-methyl-trans-dec-2-enoyl-ACP -> NAD + 9-methyl-decanoyl-ACP in the cytosol_0. 9-methyl-trans-dec-2-enoyl-ACP:NAD+ oxidoreductase (A-specific) (EC 1.3.1.0), encoded by Flavobacterium_frigidarium_S25_bc21__testmultiplegenomes.RAST.CDS.2882.
- NADH + H+ + 4-methyl-trans-pent-2-enoyl-ACP -> NAD + 4-methyl-pentanoyl-ACP in the cytosol_0. 4-methyl-trans-pent-2-enoyl-ACP:NAD+ oxidoreductase (A-specific) (EC 1.3.1.0), encoded by Flavobacterium_frigidarium_S25_bc21__testmultiplegenomes.RAST.CDS.2882.
- NADH + H+ + 12-methyl-trans-tridec-2-enoyl-ACP -> NAD + 12-methyl-tridecanoyl-ACP in the cytosol_0. 12-methyl-trans-tridec-2-enoyl-ACP:NAD+ oxidoreductase (A-specific) (EC 1.3.1.0), encoded by Flavobacterium_frigidarium_S25_bc21__testmultiplegenomes.RAST.CDS.2882.
- H2O + Glycerone-phosphate -> Phosphate + Glycerone in the cytosol_0. Glycerone phosphate phosphohydrolase (alkaline optimum) (EC 3.1.3.1, 3.1.3.2), encoded by Flavobacterium_frigidarium_S25_bc21__testmultiplegenomes.RAST.CDS.2516.
- ATP + CoA + fa11 -> PPi + AMP + fa11coa in the cytosol_0. FACOAL170(ISO) (EC 6.2.1.3), encoded by Flavobacterium_frigidarium_S25_bc21__testmultiplegenomes.RAST.CDS.689.
- fa11coa + 1-isoheptadecanoyl-sn-glycerol 3-phosphate -> CoA + H+ + 1,2-diisoheptadecanoyl-sn-glycerol 3-phosphate in the cytosol_0. isoheptadecanoyl-1-acylglycerol-3-phosphate O-acyltransferase (EC 2.3.1.51), encoded by Flavobacterium_frigidarium_S25_bc21__testmultiplegenomes.RAST.CDS.2038.
- 4-methyl-3-hydroxy-hexanoyl-ACP <-> H2O + 4-methyl-trans-hex-2-enoyl-ACP in the cytosol_0. 4-methyl-3-hydroxy-hexanoyl-ACP hydro-lyase (EC 4.2.1.0), encoded by Flavobacterium_frigidarium_S25_bc21__testmultiplegenomes.RAST.CDS.65 or Flavobacterium_frigidarium_S25_bc21__testmultiplegenomes.RAST.CDS.3261.
- NADH + H+ + 4-methyl-trans-hex-2-enoyl-ACP -> NAD + 4-methyl-hexanoyl-ACP in the cytosol_0. 4-methyl-trans-hex-2-enoyl-ACP:NAD+ oxidoreductase (A-specific) (EC 1.3.1.0), encoded by Flavobacterium_frigidarium_S25_bc21__testmultiplegenomes.RAST.CDS.2882.
- 24 UDP-glucose + Isohexadecanoyllipoteichoic acid (n=24), linked, unsubstituted <-> 24 UDP + Isohexadecanoyllipoteichoic acid (n=24), linked, glucose substituted in the cytosol_0. isohexadecanoyl-lipoteichoic acid synthesis (n=24), linked, glucose substituted (EC 2.4.1.52), encoded by Flavobacterium_frigidarium_S25_bc21__testmultiplegenomes.RAST.CDS.2745.
- ATP + CoA + fa3 -> PPi + AMP + fa3coa in the cytosol_0. FACOAL150(ISO) (EC 6.2.1.3), encoded by Flavobacterium_frigidarium_S25_bc21__testmultiplegenomes.RAST.CDS.689.
- fa3coa + 1-isopentadecanoyl-sn-glycerol 3-phosphate -> CoA + H+ + 1,2-diisopentadecanoyl-sn-glycerol 3-phosphate in the cytosol_0. isopentadecanoyl-1-acylglycerol-3-phosphate O-acyltransferase (EC 2.3.1.51), encoded by Flavobacterium_frigidarium_S25_bc21__testmultiplegenomes.RAST.CDS.2038.
- H2O + 2-tetradec-7-enoyl-sn-glycerol 3-phosphate -> 2 H+ + Glycerol-3-phosphate + tetradecenoate in the cytosol_0. Lysophospholipase L2 (2-acylglycerophosphotidate, n-C14:1) (EC 3.1.1.5), encoded by Flavobacterium_frigidarium_S25_bc21__testmultiplegenomes.RAST.CDS.2963.
- H2O + three disacharide linked murein units (tetrapeptide crosslinked tetrapeptide (A2pm->D-ala) & tetrapeptide corsslinked tetrapeptide (A2pm->D-ala)) (middle of chain) <-> three disacharide linked murein units (tetrapeptide crosslinked tetrapeptide (A2pm->D-ala), one uncrosslinked tetrapaptide) (middle of chain) in the cytosol_0. murein D,D-endopeptidase (murein4px4px4p) (periplasm), encoded by Flavobacterium_frigidarium_S25_bc21__testmultiplegenomes.RAST.CDS.3343 or Flavobacterium_frigidarium_S25_bc21__testmultiplegenomes.RAST.CDS.3160.
- ATP + 1,2-Diacyl-sn-glycerol didodecanoyl -> ADP + 1,2-didodecanoyl-sn-glycerol 3-phosphate in the cytosol_0. diacylglycerol kinase (n-C12:0) (EC 2.7.1.107), encoded by Flavobacterium_frigidarium_S25_bc21__testmultiplegenomes.RAST.CDS.574.
- NADH + H+ + 8-methyl-trans-non-2-enoyl-ACP -> NAD + 8-methyl-nonanoyl-ACP in the cytosol_0. 8-methyl-trans-non-2-enoyl-ACP:NAD+ oxidoreductase (A-specific) (EC 1.3.1.0), encoded by Flavobacterium_frigidarium_S25_bc21__testmultiplegenomes.RAST.CDS.2882.
- H2O + 5-Hydroxyisourate -> CO2 + H+ + Allantoin in the cytosol_0. rxn04133, encoded by unknown gene.
- (R)-3-hydroxy-cis-myristol-7-eoyl-[acyl-carrier protein] <-> H2O + trans-3-cis-7-myristoleoyl-[acyl-carrier protein] in the cytosol_0. 3-hydroxyacyl-[acyl-carrier-protein] dehydratase (n-C14:1) (EC 4.2.1.61), encoded by Flavobacterium_frigidarium_S25_bc21__testmultiplegenomes.RAST.CDS.65 or Flavobacterium_frigidarium_S25_bc21__testmultiplegenomes.RAST.CDS.3261.
- H2O + NG,NG-Dimethyl-L-arginine -> Citrulline + (CH3)2NH in the cytosol_0. Nomega Nomega dimethyl L arginine dimethylamidohydrolase (EC 3.5.3.18), encoded by Flavobacterium_frigidarium_S25_bc21__testmultiplegenomes.RAST.CDS.1094.
- H2O + Acetamide -> NH3 + Acetate in the cytosol_0. Acetamide amidohydrolase (EC 3.5.1.4), encoded by Flavobacterium_frigidarium_S25_bc21__testmultiplegenomes.RAST.CDS.360.
- 24 UDP-glucose + Stearoyllipoteichoic acid (n=24), linked, unsubstituted <-> 24 UDP + Stearoyllipoteichoic acid (n=24), linked, glucose substituted in the cytosol_0. stearoyl-lipoteichoic acid synthesis (n=24), linked, glucose substituted (EC 2.4.1.52), encoded by Flavobacterium_frigidarium_S25_bc21__testmultiplegenomes.RAST.CDS.2745.
- H2O + NAD + AIR <-> NADH + 2 Formate + 4 H+ + 4-Amino-5-phosphomethyl-2-methylpyrimidine in the cytosol_0. 4-amino-2-methyl-5-phosphomethylpyrimidine synthetase, encoded by Flavobacterium_frigidarium_S25_bc21__testmultiplegenomes.RAST.CDS.2104.
- ATP + PPi + H+ <-> ADP + Triphosphate in the cytosol_0. polyphosphate kinase (EC 2.7.4.1), encoded by Flavobacterium_frigidarium_S25_bc21__testmultiplegenomes.RAST.CDS.2979 or Flavobacterium_frigidarium_S25_bc21__testmultiplegenomes.RAST.CDS.1430.
- AMP + Triphosphate <-> ADP + PPi in the cytosol_0. adenylate kinase (Inorganic triphosphate), encoded by Flavobacterium_frigidarium_S25_bc21__testmultiplegenomes.RAST.CDS.1150.
- 2 ATP + Reduced-Flavoproteins + 2 Cbi(II) <-> 3 H+ + 2 Triphosphate + 2 Adenosyl cobinamide + Oxidized-Flavoproteins in the cytosol_0. rxn42230_c0 (EC 2.5.1.17), encoded by Flavobacterium_frigidarium_S25_bc21__testmultiplegenomes.RAST.CDS.2582.
- H2O + TTP -> PPi + 2 H+ + dTMP in the cytosol_0. Nucleoside triphosphate pyrophosphorylase (dttp) (EC 3.6.1.-), encoded by Flavobacterium_frigidarium_S25_bc21__testmultiplegenomes.RAST.CDS.2754.
- ATP + 1,2-Diacyl-sn-glycerol ditetradecanoyl -> ADP + 1,2-ditetradecanoyl-sn-glycerol 3-phosphate in the cytosol_0. diacylglycerol kinase (n-C14:0) (EC 2.7.1.107), encoded by Flavobacterium_frigidarium_S25_bc21__testmultiplegenomes.RAST.CDS.574.
- 2-Oxobutyrate + 2-Hydroxyethyl-ThPP <-> TPP + 2-Aceto-2-hydroxybutanoate in the cytosol_0. (S)-2-Aceto-2-hydroxybutanoate pyruvate-lyase (carboxylating) (EC 2.2.1.6), encoded by Flavobacterium_frigidarium_S25_bc21__testmultiplegenomes.RAST.CDS.3254 and Flavobacterium_frigidarium_S25_bc21__testmultiplegenomes.RAST.CDS.3253.
- NAD + 4-(Phosphonooxy)-threonine -> NADH + CO2 + 3-Amino-2-oxopropyl phosphate in the cytosol_0. 4-(phosphonooxy)threonine:NAD oxidoreductase (EC 1.1.1.262), encoded by Flavobacterium_frigidarium_S25_bc21__testmultiplegenomes.RAST.CDS.1941.
- ATP + 1,2-Diacyl-sn-glycerol dihexadec-9-enoyl -> ADP + 1,2-dihexadec-9-enoyl-sn-glycerol 3-phosphate in the cytosol_0. diacylglycerol kinase (n-C16:1) (EC 2.7.1.107), encoded by Flavobacterium_frigidarium_S25_bc21__testmultiplegenomes.RAST.CDS.574.
- NH3 + Glyoxalate -> H2O + Iminoglycine in the cytosol_0. RXN-13329, encoded by unknown gene.
- Enterobactin + fe3 -> Fe-enterochlin in the extracellular_0. enterobactin Fe(III) binding (spontaneous), encoded by unknown gene.
- ATP + heptosyl-heptosyl-kdo2-lipidA -> phospho-heptosyl-heptosyl-kdo2-lipidA + ADP + 4 H+ in the cytosol_0. LPS heptose kinase I (LPS core synthesis), encoded by unknown gene.
- ADP-L-glycero-D-manno-heptose + phospho-heptosyl-heptosyl-kdo2-lipidA <-> ADP + heptosyl-phospho-heptosyl-heptosyl-kdo2-lipidA in the cytosol_0. heptosyltransferase III (LPS core synthesis), encoded by Flavobacterium_frigidarium_S25_bc21__testmultiplegenomes.RAST.CDS.538.
- ATP + heptosyl-phospho-heptosyl-heptosyl-kdo2-lipidA -> H+ + ADP + phospho-heptosyl-phospho-heptosyl-heptosyl-kdo2-lipidA in the cytosol_0. LPS heptose kinase II (LPS core synthesis), encoded by unknown gene.
- phospho-heptosyl-phospho-heptosyl-heptosyl-kdo2-lipidA + CMP-KDO -> CMP + H+ + kdo-phospho-heptosyl-phospho-heptosyl-heptosyl-kdo2-lipidA in the cytosol_0. 3-deoxy-D-manno-octulosonic acid transferase III (LPS core biosynthesis), encoded by unknown gene.
- kdo-phospho-heptosyl-phospho-heptosyl-heptosyl-kdo2-lipidA + dTDP-rhamnose + 4 H+ -> inner core oligosaccharide lipid A + dTDP in the cytosol_0. rhamnosyltransferase I (LPS core biosynthesis), encoded by unknown gene.
- inner core oligosaccharide lipid A + UDP-glucose -> UDP + glucosyl-inner core oligosaccharide lipid A + 4 H+ in the cytosol_0. glucosyltransferase I (LPS core synthesis), encoded by unknown gene.
- UDP-glucose + glucosyl-inner core oligosaccharide lipid A -> galactosyl-glucosyl-inner core oligosaccharide lipid A + UDP in the cytosol_0. galactosyltransferase I (LPS core synthesis), encoded by unknown gene.
- galactosyl-glucosyl-inner core oligosaccharide lipid A + UDP-glucose -> UDP + glucosyl-galactosyl-glucosyl-inner core oligosaccharide lipid A in the cytosol_0. glucosyltransferase II (LPS core synthesis), encoded by unknown gene.
- UDP-glucose + glucosyl-galactosyl-glucosyl-inner core oligosaccharide lipid A -> UDP + glucosyl-glucosyl-galactosyl-glucosyl-inner core oligosaccharide lipid A in the cytosol_0. glucosyltransferase III (LPS core synthesis), encoded by unknown gene.
- glucosyl-glucosyl-galactosyl-glucosyl-inner core oligosaccharide lipid A + ADP-L-glycero-D-manno-heptose -> ADP + core oligosaccharide lipid A in the cytosol_0. heptosyltransferase IV (LPS core synthesis), encoded by unknown gene.
- Adenosine 3-5-bisphosphate + H2O -> AMP + Phosphate in the cytosol_0. Adenosine 3 5 bisphosphate 3 phosphohydrolase (EC 3.1.3.7), encoded by unknown gene.
- all-trans-Heptaprenyl diphosphate + Isopentenyldiphosphate -> H+ + Farnesylfarnesylgeraniol + PPi in the cytosol_0. rxn12008 (EC 2.5.1.-), encoded by unknown gene.
- 2 2-Octaprenylphenol + O2 -> 2 2-Octaprenyl-6-hydroxyphenol in the cytosol_0. 2-octaprenylphenol hydroxylase, encoded by unknown gene.
- NADH + H+ + 2-Demethylmenaquinone 8 -> NAD + 2-Demethylmenaquinol 8 in the cytosol_0. quinone reductase (EC 1.6.5.2, 1.6.5.3), encoded by Flavobacterium_frigidarium_S25_bc21__testmultiplegenomes.RAST.CDS.2621 or Flavobacterium_frigidarium_S25_bc21__testmultiplegenomes.RAST.CDS.19.
- Fumarate + 2-Demethylmenaquinol 8 -> Succinate + 2-Demethylmenaquinone 8 in the cytosol_0. fumarate reductase (EC 1.3.99.1), encoded by unknown gene.
- ATP + H2CO3 + Holo-[carboxylase] -> ADP + Phosphate + H+ + Carboxybiotin-carboxyl-carrier protein in the cytosol_0. biotin-carboxyl-carrier-protein:carbon-dioxide ligase (ADP-forming) (EC 6.3.4.14), encoded by Flavobacterium_frigidarium_S25_bc21__testmultiplegenomes.RAST.CDS.1946 and (Flavobacterium_frigidarium_S25_bc21__testmultiplegenomes.RAST.CDS.1945 or Flavobacterium_frigidarium_S25_bc21__testmultiplegenomes.RAST.CDS.762).
- Acetyl-CoA + Carboxybiotin-carboxyl-carrier protein -> Malonyl-CoA + Holo-[carboxylase] in the cytosol_0. Acetyl-CoA:carbon-dioxide ligase (ADP-forming) (EC 6.4.1.2), encoded by Flavobacterium_frigidarium_S25_bc21__testmultiplegenomes.RAST.CDS.1262 and Flavobacterium_frigidarium_S25_bc21__testmultiplegenomes.RAST.CDS.851.